# Purine metabolism - Pseudoalteromonas xiamenensis
KEGG pathway pxi00230
Organism: Pseudoalteromonas xiamenensis (Prokaryotes > Bacteria > other Gammaproteobacteria > Pseudoalteromonas)
Genes are placed on KEGG's reference pathway by orthology. The organism may not use every step.
Class: Metabolism > Nucleotide metabolism

## Adenine ribonucleotide biosynthesis, IMP => ADP,ATP (module M00049, complete in this genome)
1. IMP => N6-(1,2-Dicarboxyethyl)-AMP. GTP + IMP + L-Aspartate <=> GDP + Orthophosphate + N6-(1,2-Dicarboxyethyl)-AMP (R01135, EC 6.3.4.4). Catalysed by adenylosuccinate synthase: J5O05_06765.
2. N6-(1,2-Dicarboxyethyl)-AMP => AMP. N6-(1,2-Dicarboxyethyl)-AMP <=> Fumarate + AMP (R01083, EC 4.3.2.2). Catalysed by adenylosuccinate lyase: purB (J5O05_01880).
3. AMP <=> ADP. ATP + AMP <=> 2 ADP (R00127, EC 2.7.4.3). Catalysed by adenylate kinase: adk (J5O05_03080).
4. ADP <=> ATP. ATP + NDP <=> ADP + Nucleoside triphosphate (R00331, EC 2.7.4.6). Catalysed by nucleoside-diphosphate kinase: ndk (J5O05_06900).

## Deoxyribonucleotide biosynthesis, ADP/GDP/CDP/UDP => dATP/dGTP/dCTP/dUTP (module M00053, complete in this genome)
1. ADP => dADP. dADP + Thioredoxin disulfide + H2O <=> Thioredoxin + ADP (R02017, EC 1.17.4.1). Catalysed by ribonucleoside-diphosphate reductase alpha chain: nrdA (J5O05_00790); ribonucleoside-diphosphate reductase beta chain: nrdB (J5O05_00785).
2. dADP <=> dATP. ATP + dADP <=> ADP + dATP (R01137, EC 2.7.4.6). Catalysed by nucleoside-diphosphate kinase: ndk.
3. New starting compound: GDP => dGDP. dGDP + Thioredoxin disulfide + H2O <=> GDP + Thioredoxin (R02019, EC 1.17.4.1). Catalysed by ribonucleoside-diphosphate reductase alpha chain: nrdA; ribonucleoside-diphosphate reductase beta chain: nrdB.
4. dGDP <=> dGTP. ATP + dGDP <=> ADP + dGTP (R01857, EC 2.7.4.6). Catalysed by nucleoside-diphosphate kinase: ndk.
5. New starting compound: CDP => dCDP. dCDP + Thioredoxin disulfide + H2O <=> Thioredoxin + CDP (R02024, EC 1.17.4.1). Catalysed by ribonucleoside-diphosphate reductase alpha chain: nrdA; ribonucleoside-diphosphate reductase beta chain: nrdB.
6. dCDP => dCTP. ATP + dCDP <=> ADP + dCTP (R02326, EC 2.7.4.6). Catalysed by nucleoside-diphosphate kinase: ndk.
7. New starting compound: UDP => dUDP. dUDP + Thioredoxin disulfide + H2O <=> Thioredoxin + UDP (R02018, EC 1.17.4.1). Catalysed by ribonucleoside-diphosphate reductase alpha chain: nrdA; ribonucleoside-diphosphate reductase beta chain: nrdB.
8. dUDP => dUTP. ATP + dUDP <=> ADP + dUTP (R02331, EC 2.7.4.6). Catalysed by nucleoside-diphosphate kinase: ndk.

## De novo purine biosynthesis, PRPP + glutamine => IMP (module M00048, partly present)
1. 5-Phospho-alpha-D-ribose 1-diphosphate + L-Glutamine => 5-Phosphoribosylamine. 5-Phosphoribosylamine + Diphosphate + L-Glutamate <=> L-Glutamine + 5-Phospho-alpha-D-ribose 1-diphosphate + H2O (R01072, EC 2.4.2.14). Catalysed by amidophosphoribosyltransferase: purF (J5O05_03630).
2. 5-Phosphoribosylamine => 5'-Phosphoribosylglycinamide. ATP + 5-Phosphoribosylamine + Glycine <=> ADP + Orthophosphate + 5'-Phosphoribosylglycinamide (R04144, EC 6.3.4.13). Catalysed by phosphoribosylamine---glycine ligase: purD (J5O05_12725).
3. 5'-Phosphoribosylglycinamide => 5'-Phosphoribosyl-N-formylglycinamide. Reaction R04325 or R06974. No gene is listed for this step.
4. 5'-Phosphoribosyl-N-formylglycinamide => 2-(Formamido)-N1-(5'-phosphoribosyl)acetamidine. ATP + 5'-Phosphoribosyl-N-formylglycinamide + L-Glutamine + H2O <=> ADP + Orthophosphate + 2-(Formamido)-N1-(5'-phosphoribosyl)acetamidine + L-Glutamate (R04463, EC 6.3.5.3). Catalysed by phosphoribosylformylglycinamidine synthase: purL (J5O05_12855).
5. 2-(Formamido)-N1-(5'-phosphoribosyl)acetamidine => Aminoimidazole ribotide. ATP + 2-(Formamido)-N1-(5'-phosphoribosyl)acetamidine <=> ADP + Orthophosphate + Aminoimidazole ribotide (R04208, EC 6.3.3.1). Catalysed by phosphoribosylformylglycinamidine cyclo-ligase: purM (J5O05_02965).
6. Aminoimidazole ribotide => 5-Carboxyamino-1-(5-phospho-D-ribosyl)imidazole. Reaction R07404. No gene is listed for this step.
7. 5-Carboxyamino-1-(5-phospho-D-ribosyl)imidazole <=> 1-(5-Phospho-D-ribosyl)-5-amino-4-imidazolecarboxylate (R07405, EC 5.4.99.18). Catalysed by 5-(carboxyamino)imidazole ribonucleotide mutase: purE (J5O05_01480).
8. 1-(5-Phospho-D-ribosyl)-5-amino-4-imidazolecarboxylate <=> 1-(5'-Phosphoribosyl)-5-amino-4-(N-succinocarboxamide)-imidazole. ATP + 1-(5-Phospho-D-ribosyl)-5-amino-4-imidazolecarboxylate + L-Aspartate <=> ADP + Orthophosphate + 1-(5'-Phosphoribosyl)-5-amino-4-(N-succinocarboxamide)-imidazole (R04591, EC 6.3.2.6). Catalysed by phosphoribosylaminoimidazole-succinocarboxamide synthase: J5O05_07955.
9. 1-(5'-Phosphoribosyl)-5-amino-4-(N-succinocarboxamide)-imidazole <=> 1-(5'-Phosphoribosyl)-5-amino-4-imidazolecarboxamide. 1-(5'-Phosphoribosyl)-5-amino-4-(N-succinocarboxamide)-imidazole <=> Fumarate + 1-(5'-Phosphoribosyl)-5-amino-4-imidazolecarboxamide (R04559, EC 4.3.2.2). Catalysed by adenylosuccinate lyase: purB.
10. 1-(5'-Phosphoribosyl)-5-amino-4-imidazolecarboxamide => 1-(5'-Phosphoribosyl)-5-formamido-4-imidazolecarboxamide. Reaction R04560 or R06975. No gene is listed for this step.
11. 1-(5'-Phosphoribosyl)-5-formamido-4-imidazolecarboxamide <=> IMP. Reaction R01127. No gene is listed for this step.

## Guanine ribonucleotide biosynthesis, IMP => GDP,GTP (module M00050, partly present)
1. IMP => Xanthosine 5'-phosphate. IMP + NAD+ + H2O <=> Xanthosine 5'-phosphate + NADH + H+ (R01130, EC 1.1.1.205). Catalysed by IMP dehydrogenase: guaB (J5O05_06085).
2. Xanthosine 5'-phosphate => GMP. ATP + Xanthosine 5'-phosphate + Ammonia <=> AMP + Diphosphate + GMP (R01230, EC 6.3.5.2). Catalysed by GMP synthase (glutamine-hydrolysing): guaA (J5O05_06080). Alternatively: ATP + Xanthosine 5'-phosphate + L-Glutamine + H2O <=> AMP + Diphosphate + GMP + L-Glutamate (R01231, EC 6.3.5.2). Catalysed by GMP synthase (glutamine-hydrolysing): guaA.
3. GMP <=> GDP. Reaction R00332. No gene is listed for this step.
4. GDP <=> GTP. ATP + GDP <=> ADP + GTP (R00330, EC 2.7.4.6). Catalysed by nucleoside-diphosphate kinase: ndk.

## Adenine ribonucleotide degradation, AMP => Urate (module M00958, partly present)
1. AMP => IMP. Reaction R00181. No gene is listed for this step.
2. IMP => Inosine. IMP + H2O <=> Inosine + Orthophosphate (R01126, EC 3.1.3.5, 3.1.3.-). Catalysed by 5'/3'-nucleotidase: surE (J5O05_12610); 5'-nucleotidase / UDP-sugar diphosphatase: J5O05_19875; GMP/IMP 5'-nucleotidase: yrfG (J5O05_10335).
3. From the substrate of step 1: AMP => Adenosine. AMP + H2O <=> Adenosine + Orthophosphate (R00183, EC 3.1.3.5). Catalysed by 5'/3'-nucleotidase: surE; 5'-nucleotidase / UDP-sugar diphosphatase: J5O05_19875.
4. Adenosine => Inosine. Adenosine + H2O <=> Inosine + Ammonia (R01560, EC 3.5.4.4). Catalysed by adenosine deaminase: add (J5O05_09275); purine-nucleoside/S-methyl-5'-thioadenosine phosphorylase / adenosine deaminase: pgeF (J5O05_02815).
5. Inosine <=> Hypoxanthine. Inosine + Orthophosphate <=> Hypoxanthine + alpha-D-Ribose 1-phosphate (R01863, EC 2.4.2.1). Catalysed by purine-nucleoside phosphorylase: deoD (J5O05_09685), deoD (J5O05_18200); purine-nucleoside/S-methyl-5'-thioadenosine phosphorylase / adenosine deaminase: pgeF.
6. Hypoxanthine => Xanthine. Reaction R01768 or R01769. No gene is listed for this step.
7. Xanthine => Urate. Reaction R02103 or R02107. No gene is listed for this step.

## Guanine ribonucleotide degradation, GMP => Urate (module M00959, partly present)
1. GMP => Guanosine. GMP + H2O <=> Guanosine + Orthophosphate (R01227, EC 3.1.3.5, 3.1.3.-). Catalysed by 5'/3'-nucleotidase: surE; 5'-nucleotidase / UDP-sugar diphosphatase: J5O05_19875; GMP/IMP 5'-nucleotidase: yrfG.
2. Guanosine <=> Guanine. Guanosine + Orthophosphate <=> Guanine + alpha-D-Ribose 1-phosphate (R02147, EC 2.4.2.1). Catalysed by purine-nucleoside phosphorylase: deoD; purine-nucleoside/S-methyl-5'-thioadenosine phosphorylase / adenosine deaminase: pgeF.
3. Guanine => Xanthine. Reaction R01676. No gene is listed for this step.
4. Xanthine => Urate. Reaction R02103 or R02107. No gene is listed for this step.

## Further reactions
- 1-(5'-Phosphoribosyl)-5-amino-4-imidazolecarboxamide <=> 5-Amino-4-imidazolecarboxyamide. 1-(5'-Phosphoribosyl)-5-amino-4-imidazolecarboxamide + Diphosphate <=> 5-Amino-4-imidazolecarboxyamide + 5-Phospho-alpha-D-ribose 1-diphosphate (R04378, EC 2.4.2.7). Catalysed by adenine phosphoribosyltransferase: apt (J5O05_03105).
- AMP => Adenine. AMP + H2O <=> Adenine + D-Ribose 5-phosphate (R00182, EC 3.2.2.4). Catalysed by pyrimidine/purine-5'-nucleotide nucleosidase: J5O05_20235.
- Adenine <=> Deoxyadenosine. Deoxyadenosine + Orthophosphate <=> Adenine + 2-Deoxy-D-ribose 1-phosphate (R02557, EC 2.4.2.1). Catalysed by purine-nucleoside phosphorylase: deoD.
- dAMP <=> dADP. ATP + dAMP <=> ADP + dADP (R01547, EC 2.7.4.3). Catalysed by adenylate kinase: adk.
- dAMP <=> Deoxyadenosine. dAMP + H2O <=> Deoxyadenosine + Orthophosphate (R02088, EC 3.1.3.5). Catalysed by 5'/3'-nucleotidase: surE; 5'-nucleotidase / UDP-sugar diphosphatase: J5O05_19875.
- Deoxyadenosine => Deoxyinosine. Deoxyadenosine + H2O <=> Deoxyinosine + Ammonia (R02556, EC 3.5.4.4). Catalysed by adenosine deaminase: add.
- Deoxyinosine <=> Hypoxanthine. Deoxyinosine + Orthophosphate <=> Hypoxanthine + 2-Deoxy-D-ribose 1-phosphate (R02748, EC 2.4.2.1). Catalysed by purine-nucleoside phosphorylase: deoD.
- AMP <=> Adenine. AMP + Diphosphate <=> Adenine + 5-Phospho-alpha-D-ribose 1-diphosphate (R00190, EC 2.4.2.7). Catalysed by adenine phosphoribosyltransferase: apt.
- Inosine <=> IMP. ATP + Inosine <=> ADP + IMP (R01131, EC 2.7.1.73). Catalysed by inosine kinase: J5O05_12840.
- Adenosine <=> Adenine. Adenosine + Orthophosphate <=> Adenine + alpha-D-Ribose 1-phosphate (R01561, EC 2.4.2.1). Catalysed by purine-nucleoside phosphorylase: deoD; purine-nucleoside/S-methyl-5'-thioadenosine phosphorylase / adenosine deaminase: pgeF.
- Xanthosine 5'-phosphate => Xanthosine. Xanthosine 5'-phosphate + H2O <=> Xanthosine + Orthophosphate (R02719, EC 3.1.3.5). Catalysed by 5'/3'-nucleotidase: surE; 5'-nucleotidase / UDP-sugar diphosphatase: J5O05_19875.
- Xanthosine <=> Xanthine. Xanthosine + Orthophosphate <=> Xanthine + alpha-D-Ribose 1-phosphate (R02297, EC 2.4.2.1). Catalysed by purine-nucleoside phosphorylase: deoD.
- P1,P4-Bis(5'-adenosyl)tetraphosphate => ADP. P1,P4-Bis(5'-adenosyl)tetraphosphate + H2O <=> 2 ADP (R00125, EC 3.6.1.41). Catalysed by bis(5'-nucleosyl)-tetraphosphatase (symmetrical): J5O05_13115.
- ATP => AMP. ATP + H2O <=> AMP + Diphosphate (R00087, EC 3.6.1.9). Catalysed by nucleoside triphosphate diphosphatase: mazG (J5O05_14165).
- 3',5'-Cyclic AMP => AMP. 3',5'-Cyclic AMP + H2O <=> AMP (R00191, EC 3.1.4.53). Catalysed by 3',5'-cyclic-AMP phosphodiesterase: J5O05_06215.
- GMP <=> Guanosine. ATP + Guanosine <=> ADP + GMP (R01228, EC 2.7.1.73). Catalysed by inosine kinase: J5O05_12840.
- dGTP => dGMP. dGTP + H2O <=> dGMP + Diphosphate (R01855, EC 3.6.1.-). Catalysed by XTP/dITP diphosphohydrolase: J5O05_06315.
- dGMP <=> Deoxyguanosine. dGMP + H2O <=> Deoxyguanosine + Orthophosphate (R01968, EC 3.1.3.5). Catalysed by 5'/3'-nucleotidase: surE; 5'-nucleotidase / UDP-sugar diphosphatase: J5O05_19875.
- N6-Succino-2-amino-2'-deoxyadenylate => dZMP. N6-Succino-2-amino-2'-deoxyadenylate <=> dZMP + Fumarate (R12851, EC 4.3.2.2). Catalysed by adenylosuccinate lyase: purB.
- dZDP => dZTP. dZDP + ATP <=> dZTP + ADP (R12853, EC 2.7.4.6). Catalysed by nucleoside-diphosphate kinase: ndk.
- Deoxyguanosine <=> Guanine. Deoxyguanosine + Orthophosphate <=> Guanine + 2-Deoxy-D-ribose 1-phosphate (R01969, EC 2.4.2.1). Catalysed by purine-nucleoside phosphorylase: deoD.
- dGTP => Deoxyguanosine. dGTP + H2O <=> Deoxyguanosine + Triphosphate (R01856, EC 3.1.5.1). Catalysed by dGTPase: J5O05_02020.
- GTP => GMP. GTP + H2O <=> GMP + Diphosphate (R00426, EC 3.6.1.9). Catalysed by nucleoside triphosphate diphosphatase: mazG.
- GTP => Guanosine 3'-diphosphate 5'-triphosphate. ATP + GTP <=> AMP + Guanosine 3'-diphosphate 5'-triphosphate (R00429, EC 2.7.6.5). Catalysed by GTP pyrophosphokinase: relA (J5O05_14160).
- Guanosine 3'-diphosphate 5'-triphosphate <=> Guanosine 3',5'-bis(diphosphate). Guanosine 3'-diphosphate 5'-triphosphate + H2O <=> Guanosine 3',5'-bis(diphosphate) + Orthophosphate (R03409, EC 3.6.1.11, 3.6.1.40). Catalysed by exopolyphosphatase / guanosine-5'-triphosphate,3'-diphosphate pyrophosphatase: ppx (J5O05_08520), gppA (J5O05_09140).
- ITP => IDP. ITP + H2O <=> IDP + Orthophosphate (R00719, EC 3.6.1.73). Catalysed by inosine/xanthosine triphosphatase: yjjX (J5O05_08735).
- IDP <=> ITP. ATP + IDP <=> ADP + ITP (R00722, EC 2.7.4.6). Catalysed by nucleoside-diphosphate kinase: ndk.
- ITP => IMP. ITP + H2O <=> IMP + Diphosphate (R00720, EC 3.6.1.66). Catalysed by XTP/dITP diphosphohydrolase: J5O05_06315; nucleoside triphosphate diphosphatase: mazG.
- ADP-ribose => D-Ribose 5-phosphate. ADP-ribose + H2O <=> AMP + D-Ribose 5-phosphate (R01054, EC 3.6.1.13, 3.6.1.-). Catalysed by ADP-ribose diphosphatase: nudF (J5O05_06225); ADP compounds hydrolase: nudE (J5O05_10340).
- alpha-D-Ribose 1-phosphate <=> D-Ribose 5-phosphate (R01057, EC 5.4.2.2). Catalysed by phosphoglucomutase: J5O05_00655.
- XTP => Xanthosine 5'-phosphate. XTP + H2O <=> Xanthosine 5'-phosphate + Diphosphate (R02720, EC 3.6.1.66). Catalysed by XTP/dITP diphosphohydrolase: J5O05_06315.
- dIDP <=> dITP. ATP + dIDP <=> ADP + dITP (R03530, EC 2.7.4.6). Catalysed by nucleoside-diphosphate kinase: ndk.
- dITP => 2'-Deoxyinosine 5'-phosphate. dITP + H2O <=> 2'-Deoxyinosine 5'-phosphate + Diphosphate (R03531, EC 3.6.1.66). Catalysed by XTP/dITP diphosphohydrolase: J5O05_06315.
- 3'-AMP => Adenosine. 3'-AMP + H2O <=> Adenosine + Orthophosphate (R01562, EC 3.1.3.6). Catalysed by 5'/3'-nucleotidase: surE.
- Guanosine 3'-phosphate => Guanosine. Guanosine 3'-phosphate + H2O <=> Guanosine + Orthophosphate (R02148, EC 3.1.3.6). Catalysed by 5'/3'-nucleotidase: surE.
- Sulfate => Adenylyl sulfate. ATP + Sulfate <=> Diphosphate + Adenylyl sulfate (R00529, EC 2.7.7.4). Catalysed by sulfate adenylyltransferase subunit 1: cysN (J5O05_11680); sulfate adenylyltransferase subunit 2: cysD (J5O05_11685).
- Adenylyl sulfate => 3'-Phosphoadenylyl sulfate. ATP + Adenylyl sulfate <=> ADP + 3'-Phosphoadenylyl sulfate (R00509, EC 2.7.1.25). Catalysed by adenylylsulfate kinase: cysC (J5O05_11670).

## Modules complete in this genome
- Adenine ribonucleotide biosynthesis, IMP => ADP,ATP (M00049)
- Deoxyribonucleotide biosynthesis, ADP/GDP/CDP/UDP => dATP/dGTP/dCTP/dUTP (M00053)
